Oxidoreductases: acting on a sulfur group of donors (EC 1.8) in the metabolic network rhea_EMENI of Emericella nidulans (strain FGSC A4 / ATCC 38163 / CBS 112.46 / NRRL 194 / M139) (Aspergillus nidulans)

- phosphoadenylyl-sulfate reductase (thioredoxin): [thioredoxin]-dithiol + 3'-phosphoadenylyl sulfate <=> [thioredoxin]-disulfide + adenosine 3',5'-bisphosphate + sulfite [generic compartment 1]. Genes: AN4770. EC 1.8.4.8
